EMBL GEMs Caldicellulosiruptor saccharolyticus DSM 8903: Transport, Outer Membrane
Organism: Caldicellulosiruptor saccharolyticus DSM 8903
6 reactions and 1 gene.
The model file names no subsystems; reactions are grouped by the subsystem or pathway that their identifiers have in BiGG, VMH, KEGG or MetaCyc, so a group may be only a fragment of its pathway.

1. 4-Hydroxybenzoate transport (extracellular)
   4-Hydroxybenzoate [extracellular space] <-> 4-Hydroxybenzoate [periplasm]
   Genes: WP_011917053.1

2. Arsenate transporter (extracellular to periplasm)
   Arsenate [extracellular space] <-> Arsenate [periplasm]
   Genes: WP_011917053.1

3. Guanine transport via diffusion (extracellular to periplasm)
   Guanine [extracellular space] <-> Guanine [periplasm]
   Genes: WP_011917053.1

4. 4-hydroxyphenylacetate transport via diffusion (extracellular to periplasm)
   4-Hydroxyphenylacetate [extracellular space] <-> 4-Hydroxyphenylacetate [periplasm]

5. Toluene  outer membrane porin transport
   Toluene [extracellular space] <-> Toluene [periplasm]
   Genes: WP_011917053.1

6. Tetradecenoate transport via facilitated irreversible diffusion (extracellular to periplasm)
   Tetradecenoate (n-C14:1) [extracellular space] -> Tetradecenoate (n-C14:1) [periplasm]